Porphyrin metabolism - Cebus imitator (Panamanian white-faced capuchin)
KEGG pathway cimi00860
Organism: Cebus imitator (Panamanian white-faced capuchin) (Eukaryotes > Animals > Mammals > Primates)
Derived from the reference map by orthology, which does not show that the pathway is active here.
Class: Metabolism > Metabolism of cofactors and vitamins

Heme biosynthesis, animals and fungi, glycine => heme (module M00868, complete in this genome):
Step 1: Glycine => 5-Aminolevulinate. Succinyl-CoA + Glycine <=> 5-Aminolevulinate + CoA + CO2 (R00830, EC 2.3.1.37). Catalysed by 5-aminolevulinate synthase: ALAS2 (108296996), ALAS1 (108304237).
Step 2: 5-Aminolevulinate => Porphobilinogen. 2 5-Aminolevulinate <=> Porphobilinogen + 2 H2O (R00036, EC 4.2.1.24). Catalysed by porphobilinogen synthase: ALAD (108305604).
Step 3: Porphobilinogen => Hydroxymethylbilane. 4 Porphobilinogen + H2O <=> Hydroxymethylbilane + 4 Ammonia (R00084, EC 2.5.1.61). Catalysed by hydroxymethylbilane synthase: HMBS (108300630).
Step 4: Hydroxymethylbilane => Uroporphyrinogen III. Hydroxymethylbilane <=> Uroporphyrinogen III + H2O (R03165, EC 4.2.1.75). Catalysed by uroporphyrinogen-III synthase: UROS (108310770).
Step 5: Uroporphyrinogen III => Coproporphyrinogen III. Uroporphyrinogen III <=> Coproporphyrinogen III + 4 CO2 (R03197, EC 4.1.1.37). Catalysed by uroporphyrinogen decarboxylase: UROD (108312745).
Step 6: Coproporphyrinogen III => Protoporphyrinogen IX. Coproporphyrinogen III + Oxygen <=> Protoporphyrinogen IX + 2 CO2 + 2 H2O (R03220, EC 1.3.3.3). Catalysed by coproporphyrinogen III oxidase: CPOX (108287774).
Step 7: Protoporphyrinogen IX => Protoporphyrin. Protoporphyrinogen IX + 3 Oxygen <=> Protoporphyrin + 3 Hydrogen peroxide (R03222, EC 1.3.3.4). Catalysed by protoporphyrinogen/coproporphyrinogen III oxidase: 108289058, PPOX (108293590).
Step 8: Protoporphyrin => Heme. Protoporphyrin + Fe2+ <=> Heme + 2 H+ (R00310, EC 4.98.1.1). Catalysed by protoporphyrin/coproporphyrin ferrochelatase: FECH (108304555).

Heme biosynthesis, bacteria, glutamyl-tRNA => coproporphyrin III => heme (module M00926, partly present):
Step 1: L-Glutamyl-tRNA(Glu) => (S)-4-Amino-5-oxopentanoate. Reaction R04109. No gene is listed for this step.
Step 2: (S)-4-Amino-5-oxopentanoate => 5-Aminolevulinate. Reaction R02272. No gene is listed for this step.
Step 3: 5-Aminolevulinate => Porphobilinogen. Reaction R00036 (ALAD), as in step 2 of module M00868.
Step 4: Porphobilinogen => Hydroxymethylbilane. Reaction R00084 (HMBS), as in step 3 of module M00868.
Step 5: Hydroxymethylbilane => Uroporphyrinogen III. Reaction R03165 (UROS), as in step 4 of module M00868.
Step 6: Uroporphyrinogen III => Coproporphyrinogen III. Reaction R03197 (UROD), as in step 5 of module M00868.
Step 7: Coproporphyrinogen III => Coproporphyrin III. Coproporphyrinogen III + 3 Oxygen <=> Coproporphyrin III + 3 Hydrogen peroxide (R04178, EC 1.3.3.15). Catalysed by protoporphyrinogen/coproporphyrinogen III oxidase: 108289058, PPOX.
Step 8: Coproporphyrin III => Fe-coproporphyrin III. Fe-coproporphyrin III + 2 H+ <=> Coproporphyrin III + Fe2+ (R11329, EC 4.99.1.9). Catalysed by protoporphyrin/coproporphyrin ferrochelatase: FECH.
Step 9: Fe-coproporphyrin III => Heme. Reaction R11522. No gene is listed for this step.

Further reactions:
* L-Glutamate => L-Glutamyl-tRNA(Glu). tRNA(Glu) + L-Glutamate + ATP <=> L-Glutamyl-tRNA(Glu) + Diphosphate + AMP (R05578, EC 6.1.1.17). Catalysed by glutamyl-tRNA synthetase: EARS2 (108308522); bifunctional glutamyl/prolyl-tRNA synthetase: EPRS1 (108302606).
* Cob(II)yrinate a,c diamide => Adenosyl cobyrinate a,c diamide. 2 ATP + 2 Cob(II)yrinate a,c diamide + [Reduced NADPH---hemoprotein reductase] <=> 2 Triphosphate + 2 Adenosyl cobyrinate a,c diamide + [Oxidized NADPH---hemoprotein reductase] (R12184, EC 2.5.1.17). Catalysed by cob(I)alamin adenosyltransferase: MMAB (108313306).
* Cob(I)yrinate a,c diamide => Adenosyl cobyrinate a,c diamide. Cob(I)yrinate a,c diamide + ATP <=> Adenosyl cobyrinate a,c diamide + Triphosphate (R05220, EC 2.5.1.17). Catalysed by cob(I)alamin adenosyltransferase: MMAB.
* Uroporphyrinogen I => Coproporphyrinogen I. Uroporphyrinogen I <=> Coproporphyrinogen I + 4 CO2 (R04972, EC 4.1.1.37). Catalysed by uroporphyrinogen decarboxylase: UROD.
* Heme <=> Biliverdin + Fe2+. Heme + 3 [Reduced NADPH---hemoprotein reductase] + 3 Oxygen <=> Biliverdin + CO + Fe2+ + 3 [Oxidized NADPH---hemoprotein reductase] + 3 H2O (R00311, EC 1.14.14.18). Catalysed by heme oxygenase 1: HMOX1 (108286315); heme oxygenase 2: HMOX2 (108287517).
* Fe2+ => Fe3+. Oxygen + 4 Fe2+ + 4 H+ <=> 4 Fe3+ + 2 H2O (R00078, EC 1.16.3.1). Catalysed by ferritin heavy chain: FTH1 (108286216), 108300117, 108303649, 108306431, 108310607; ceruloplasmin: 108300765, CP (108300868); ferritin light chain: FTL (108283910), 108289176, 108302837, 108304483, 108310469; hephaestin: HEPHL1 (108282452), HEPH (108294815); ferritin, mitochondrial: FTMT (108306785); frataxin: FXN (108314515).
* Biliverdin => Bilirubin. Bilirubin + NAD+ <=> Biliverdin + NADH + H+ (R02391, EC 1.3.1.24). Catalysed by biliverdin reductase: BLVRA (108293799); biliverdin reductase / flavin reductase: BLVRB (108285782).
* Bilirubin => Bilirubin beta-diglucuronide. 2 UDP-glucuronate + Bilirubin <=> 2 UDP + Bilirubin beta-diglucuronide (R02389, EC 2.4.1.17). Catalysed by glucuronosyltransferase: UGT2A1 (108284779), 108284781, 108284782, 108284784, UGT2B17 (108294644), UGT2A3 (108294645), 108294646, 108310620, 108310640.
* Bilirubin beta-diglucuronide => D-Urobilinogen. Bilirubin beta-diglucuronide + 2 H2O + 3 Reduced acceptor <=> D-Urobilinogen + 2 D-Glucuronate + 3 Acceptor (R04979, EC 3.2.1.31). Catalysed by beta-glucuronidase: GUSB (108290019).
* Biliverdin => Bilirubin. Bilirubin + NADP+ <=> Biliverdin + NADPH + H+ (R02393, EC 1.3.1.24). Catalysed by biliverdin reductase: BLVRA; biliverdin reductase / flavin reductase: BLVRB.
* Heme => Cytochrome c. Cytochrome c <=> Apocytochrome c + Heme (R02480, EC 4.4.1.17). Catalysed by cytochrome c heme-lyase: 108290190.
* Heme => Heme O. Heme + H2O + trans,trans-Farnesyl diphosphate <=> Heme O + Diphosphate (R07411, EC 2.5.1.141). Catalysed by heme o synthase: 108306453.
* Heme O => Heme A. Heme O + H2O + 2 Acceptor <=> Heme A + 2 Reduced acceptor (R07412, EC 1.17.99.9). Catalysed by heme a synthase: COX15 (108306385).
* Cob(I)alamin => Cobamide coenzyme. ATP + Cob(I)alamin <=> Triphosphate + Cobamide coenzyme (R01492, EC 2.5.1.17). Catalysed by cob(I)alamin adenosyltransferase: MMAB.
* Cobinamide => Adenosyl cobinamide. ATP + Cobinamide <=> Triphosphate + Adenosyl cobinamide (R07268, EC 2.5.1.17). Catalysed by cob(I)alamin adenosyltransferase: MMAB.

Modules complete in this genome:
* Heme biosynthesis, animals and fungi, glycine => heme (M00868)
